Organism: Arabidopsis thaliana
Source: MapMan bin assignment (PLAZA 5.0)

QE/qZ-type (6):
NPQ1, AT1G54520, cemA, ABA1, AT4G31040, NPQ4

QH-type antenna (3):
- AT1G56500 (haloacid dehalogenase-like hydrolase family protein)
- AT4G31530 (NAD(P)-binding Rossmann-fold superfamily protein)
- CHL (chloroplastic lipocalin)

MapMan bin: Photosynthesis > photophosphorylation > photosystem II > photosynthetic acclimation > non-photochemical quenching (NPQ)
Identifier: 1.1.1.5.3
Parent bin: Photosynthesis > photophosphorylation > photosystem II > photosynthetic acclimation
Child terms with annotated genes: Photosynthesis > photophosphorylation > photosystem II > photosynthetic acclimation > non-photochemical quenching (NPQ) > qE/qZ-type quenching (6); Photosynthesis > photophosphorylation > photosystem II > photosynthetic acclimation > non-photochemical quenching (NPQ) > qH-type antenna quenching (3)
